Mannheimia haemolytica 186
==========================

Carbohydrate-active enzymes of this genome, by CAZy family (locus or protein name [GenBank protein]).
Taxonomy ID: 75985
Lineage: cellular organisms; Bacteria; Pseudomonadati; Pseudomonadota; Gammaproteobacteria; Pasteurellales; Pasteurellaceae; Mannheimia
Glycoside Hydrolases (GH) in 22 proteins; GlycosylTransferases (GT) in 34 proteins; Carbohydrate Esterases (CE) in 2 proteins; Carbohydrate-Binding Modules (CBM) in 6 proteins

GH2 (1): CKG20_01905 [ASW70495.1]
GH3 (1): CKG20_10570 [ASW72078.1]
GH13 (1): CKG20_03405 [ASW70770.1]
GH19 (1): CKG20_06130 [ASW71271.1]
GH23 (3): CKG20_06895 [ASW71414.1]; CKG20_13735 [ASW72662.1]; CKG20_02455 [ASW70596.1]
GH24 (3): CKG20_05630 [ASW71177.1]; CKG20_06450 [ASW71331.1]; CKG20_07755 [ASW71567.1]
GH29 (1): CKG20_13280 [ASW72584.1]
GH32 (1): CKG20_12440 [ASW72424.1]
GH33 (1): CKG20_08135 [ASW71636.1]
GH77 (2): CKG20_03390 [ASW70767.1]; CKG20_11060 [ASW72172.1]
GH102 (1): CKG20_08960 [ASW71782.1]
GH108 (2): CKG20_11520 [ASW72257.1]; CKG20_05045 [ASW71068.1]
GHnc (2): CKG20_08720 [ASW71743.1]; CKG20_01530 [ASW70425.1]
GT2 (4): CKG20_04040 [ASW70887.1]; CKG20_12370 [ASW72411.1]; CKG20_04035 [ASW70886.1]; CKG20_08995 [ASW71788.1]
GT5 (1): CKG20_09210 [ASW72801.1]
GT8 (2): CKG20_12895 [ASW72512.1]; CKG20_13060 [ASW72541.1]
GT9 (5): CKG20_10265 [ASW72020.1]; CKG20_08990 [ASW71787.1]; CKG20_02135 (WaaF) [ASW70538.1]; CKG20_03625 [ASW70813.1]; CKG20_02140 [ASW70539.1]
GT19 (1): CKG20_01325 [ASW70395.1]
GT25 (2): CKG20_04025 [ASW70884.1]; CKG20_10455 [ASW72056.1]
GT26 (1): CKG20_01270 [ASW70392.1]
GT28 (1): CKG20_02525 (MurG) [ASW70605.1]
GT30 (1): CKG20_04200 [ASW70918.1]
GT32 (1): CKG20_13205 [ASW72569.1]
GT35 (1): CKG20_03395 [ASW70768.1]
GT41 (1): CKG20_01150 [ASW70371.1]
GT51 (3): CKG20_05865 [ASW71220.1]; CKG20_03765 [ASW70839.1]; CKG20_01895 (MrcB) [ASW70493.1]
GT52 (2): CKG20_04020 [ASW70883.1]; CKG20_12380 [ASW72413.1]
GT56 (1): CKG20_01260 [ASW70390.1]
GT107+GT107 (1): CKG20_00345 [ASW70239.1]
GT119 (2): CKG20_00585 [ASW70273.1]; CKG20_02530 (FtsW) [ASW70606.1]
GT120 (1): CKG20_01265 [ASW70391.1]
GT121 (1): CKG20_12345 [ASW72407.1]
GT129 (1): CKG20_04030 [ASW70885.1]
GTnc (1): CKG20_10270 [ASW72021.1]
CE9 (1): CKG20_12080 [ASW72356.1]
CE11 (1): CKG20_02495 (LpxC) [ASW70599.1]
CBM48+GH13 (2): CKG20_09220 (GlgX) [ASW71828.1]; CKG20_09225 [ASW71829.1]
CBM50 (4): CKG20_02035 [ASW70519.1]; CKG20_02425 [ASW70593.1]; CKG20_02025 [ASW70517.1]; CKG20_04220 [ASW70922.1]